Arginine and proline metabolism in Pseudodonghicola xiamenensis DSM 18339
Subsystem of EMBL GEMs Pseudodonghicola xiamenensis DSM 18339, a genome-scale metabolic model of Pseudodonghicola xiamenensis DSM 18339. It holds 37 reactions and 34 genes.
The model file names no subsystems; reactions are grouped by the subsystem or pathway that their identifiers have in BiGG, VMH, KEGG or MetaCyc, so a group may be only a fragment of its pathway.

1. Acetylornithine deacetylase (ACODA), EC 3.5.1.16
   N2-Acetyl-L-ornithine + H2O => Acetate + Ornithine  (cytosol)
   Genes: WP_028091871.1 or WP_028095116.1

2. Ornithine carbamoyltransferase (OCBT), EC 2.1.3.3
   Carbamoyl phosphate + Ornithine <=> L-Citrulline + H+ + Phosphate  (cytosol)
   Genes: WP_028094999.1

3. Argininosuccinate synthase (ARGSS), EC 6.3.4.5
   L-Aspartate + ATP + L-Citrulline => AMP + N(omega)-(L-Arginino)succinate + H+ + Diphosphate  (cytosol)
   Genes: WP_028092738.1

4. Argininosuccinate lyase (ARGSL), EC 4.3.2.1
   N(omega)-(L-Arginino)succinate <=> L-Arginine + Fumarate  (cytosol)
   Genes: WP_028093286.1

5. Arginine decarboxylase (ARGDC), EC 4.1.1.19
   L-Arginine + H+ => Agmatine + CO2  (cytosol)
   Genes: WP_028095688.1

6. Agmatinase (AGMT), EC 3.5.3.11
   Agmatine + H2O => Putrescine + Urea  (cytosol)
   Genes: WP_028092073.1

7. Putrescine Transaminase (PTRCTA), EC 2.6.1.82
   2-Oxoglutarate + Putrescine => 4-Aminobutanal + L-Glutamate  (cytosol)

8. Aminobutyraldehyde dehydrogenase (ABUTD), EC 1.2.1.3
   4-Aminobutanal + H2O + Nicotinamide adenine dinucleotide => 4-Aminobutanoate + 2 H+ + Nicotinamide adenine dinucleotide - reduced  (cytosol)
   Genes: WP_028093400.1

9. 4-aminobutyrate transaminase (ABTA), EC 2.6.1.19
   4-Aminobutanoate + 2-Oxoglutarate => L-Glutamate + Succinic semialdehyde  (cytosol)
   Genes: WP_028092418.1 or WP_028094529.1 or WP_028094998.1

10. N-acetylglutamate synthase (ACGS), EC 2.3.1.1
   Acetyl-CoA + L-Glutamate => N-Acetyl-L-glutamate + Coenzyme A + H+  (cytosol)
   Genes: WP_028092707.1

11. Acetylglutamate kinase (ACGK), EC 2.7.2.8
   N-Acetyl-L-glutamate + ATP => N-Acetyl-L-glutamyl 5-phosphate + ADP  (cytosol)
   Genes: WP_028094113.1

12. N-acetyl-g-glutamyl-phosphate reductase (AGPR), EC 1.2.1.38
   N-Acetyl-L-glutamate 5-semialdehyde + Nicotinamide adenine dinucleotide phosphate + Phosphate <=> N-Acetyl-L-glutamyl 5-phosphate + H+ + Nicotinamide adenine dinucleotide phosphate - reduced  (cytosol)

13. Acetylornithine transaminase (ACOTA), EC 2.6.1.11
   N2-Acetyl-L-ornithine + 2-Oxoglutarate <=> N-Acetyl-L-glutamate 5-semialdehyde + L-Glutamate  (cytosol)
   Genes: WP_028094998.1

14. N-acetylornithine deacetylase (NACODA)
   N-Acetyl-L-glutamate 5-semialdehyde + H2O => Acetate + L-Glutamate 5-semialdehyde  (cytosol)
   Genes: WP_028091871.1 or WP_028095116.1

15. L-glutamate 5-semialdehyde dehydratase (spontaneous) (G5SADs)
   L-Glutamate 5-semialdehyde => 1-Pyrroline-5-carboxylate + H+ + H2O  (cytosol)
   Genes: none (spontaneous)

16. 1-pyrroline-5-carboxylate dehydrogenase (P5CD), EC 1.5.1.12
   1-Pyrroline-5-carboxylate + 2 H2O + Nicotinamide adenine dinucleotide => L-Glutamate + H+ + Nicotinamide adenine dinucleotide - reduced  (cytosol)
   Genes: WP_028093532.1

17. Glutamate 5-kinase (GLU5K), EC 2.7.2.11
   ATP + L-Glutamate => ADP + L-Glutamate 5-phosphate  (cytosol)
   Genes: WP_028092213.1

18. Glutamate-5-semialdehyde dehydrogenase (G5SD), EC 1.2.1.41
   L-Glutamate 5-phosphate + H+ + Nicotinamide adenine dinucleotide phosphate - reduced => L-Glutamate 5-semialdehyde + Nicotinamide adenine dinucleotide phosphate + Phosphate  (cytosol)
   Genes: WP_028092214.1

19. Pyrroline-5-carboxylate reductase (P5CR), EC 1.5.1.2
   1-Pyrroline-5-carboxylate + 2 H+ + Nicotinamide adenine dinucleotide phosphate - reduced => Nicotinamide adenine dinucleotide phosphate + L-Proline  (cytosol)
   Genes: WP_028094626.1 or WP_028095574.1

20. Proline dehydrogenase (PROD2), EC 1.5.99.8
   Flavin adenine dinucleotide oxidized + L-Proline => 1-Pyrroline-5-carboxylate + Flavin adenine dinucleotide reduced + H+  (cytosol)
   Genes: WP_028093532.1

21. Pyrroline-5-carboxylate reductase(nadh) (P5CRx), EC 1.5.99.8
   1-Pyrroline-5-carboxylate + 2 H+ + Nicotinamide adenine dinucleotide - reduced => Nicotinamide adenine dinucleotide + L-Proline  (cytosol)
   Genes: WP_028094626.1

22. Succinate-semialdehyde dehydrogenase (NAD) (SSALx), EC 1.2.1.24
   H2O + Nicotinamide adenine dinucleotide + Succinic semialdehyde => 2 H+ + Nicotinamide adenine dinucleotide - reduced + Succinate  (cytosol)
   Genes: WP_028092102.1 or WP_028092419.1

23. Succinate-semialdehyde dehydrogenase (NADP) (SSALy), EC 1.2.1.79
   H2O + Nicotinamide adenine dinucleotide phosphate + Succinic semialdehyde => 2 H+ + Nicotinamide adenine dinucleotide phosphate - reduced + Succinate  (cytosol)
   Genes: WP_028092419.1 or WP_051312526.1

24. L Arginine pyruvate transaminase (ARUH), EC 2.6.1.84
   L-Arginine + Pyruvate <=> L-Alanine + 2-Oxoarginine  (cytosol)
   Genes: WP_028093127.1

25. Oxoarginine decarboxylase (OARGDC), EC 4.1.1.75
   H+ + 2-Oxoarginine => CO2 + 4-Guanidinobutanal  (cytosol)
   Genes: WP_028091957.1

26. 4 Guanidinobutanoate (GDBTALDH), EC 1.2.1.54
   H2O + Nicotinamide adenine dinucleotide + 4-Guanidinobutanal => 2 H+ + Nicotinamide adenine dinucleotide - reduced + 4 Guanidinobutanoate  (cytosol)
   Genes: WP_028094395.1

27. 4-Guanidinobutanoate amidinohydrolase (GUDBUTNAH), EC 3.5.3.7
   H2O + 4 Guanidinobutanoate => 4-Aminobutanoate + Urea  (cytosol)
   Genes: WP_035366478.1

28. Arginine succinyltransferase (AST), EC 2.3.1.109
   L-Arginine + Succinyl-CoA => Coenzyme A + H+ + N2-Succinyl-L-arginine  (cytosol)

29. Succinylarginine dihydrolase (SADH), EC 3.5.3.23
   2 H+ + 2 H2O + N2-Succinyl-L-arginine => CO2 + 2 Ammonium + N2-Succinyl-L-ornithine  (cytosol)
   Genes: WP_028094998.1

30. Succinylornithine transaminase (SOTA), EC 2.6.1.81
   2-Oxoglutarate + N2-Succinyl-L-ornithine => L-Glutamate + N2-Succinyl-L-glutamate 5-semialdehyde  (cytosol)
   Genes: WP_028094998.1

31. Succinylglutamic semialdehyde dehydrogenase (SGSAD), EC 1.2.1.71
   H2O + Nicotinamide adenine dinucleotide + N2-Succinyl-L-glutamate 5-semialdehyde => 2 H+ + Nicotinamide adenine dinucleotide - reduced + N2-Succinyl-L-glutamate  (cytosol)

32. Succinylglutamate desuccinylase (SGDS), EC 3.5.1.96
   H2O + N2-Succinyl-L-glutamate => L-Glutamate + Succinate  (cytosol)

33. Ornithine cyclodeaminase (ORNCD), EC 4.3.1.12
   Ornithine => Ammonium + L-Proline  (cytosol)
   Genes: WP_028094267.1 or WP_028095495.1

34. Ornithine Decarboxylase (ORNDC), EC 4.1.1.17
   H+ + Ornithine => CO2 + Putrescine  (cytosol)
   Genes: WP_028093259.1 or WP_028093522.1

35. Ornithine transaminase (ORNTA), EC 2.6.1.13
   2-Oxoglutarate + Ornithine => L-Glutamate + L-Glutamate 5-semialdehyde  (cytosol)
   Genes: WP_028094998.1

36. Aminopeptidase (pro-gly) (AMPTASEPG)
   H2O + L-Prolinylglycine => Glycine + L-Proline  (cytosol)
   Genes: WP_028092083.1 or WP_028093658.1 or WP_028094844.1

37. Carbamoyl-phosphate synthase (glutamine-hydrolysing) (CBPS), EC 6.3.5.5
   2 ATP + L-Glutamine + H2O + Bicarbonate => 2 ADP + Carbamoyl phosphate + L-Glutamate + 2 H+ + Phosphate  (cytosol)
   Genes: WP_028094310.1 or WP_028094969.1 or (WP_028094310.1 and WP_028094969.1)